# Citrate cycle (TCA cycle) - Pseudomonas hamedanensis
KEGG pathway phv00020
Organism: Pseudomonas hamedanensis (Prokaryotes > Bacteria > other Gammaproteobacteria > Pseudomonas)
Derived from the reference map by orthology, which does not show that the pathway is active here.
Class: Metabolism > Carbohydrate metabolism

The citrate cycle (TCA cycle, Krebs cycle) is an important aerobic pathway for the final steps of the oxidation of carbohydrates and fatty acids. The cycle starts with acetyl-CoA, the activated form of acetate, derived from glycolysis and pyruvate oxidation for carbohydrates and from beta oxidation of fatty acids. The two-carbon acetyl group in acetyl-CoA is transferred to the four-carbon compound of oxaloacetate to form the six-carbon compound of citrate. In a series of reactions two carbons in citrate are oxidized to CO2 and the reaction pathway supplies NADH for use in the oxidative phosphorylation and other metabolic processes. The pathway also supplies important precursor metabolites including 2-oxoglutarate. At the end of the cycle the remaining four-carbon part is transformed back to oxaloacetate. According to the genome sequence data, many organisms seem to lack genes for the full cycle, but contain genes for specific segments.

Citrate cycle (TCA cycle, Krebs cycle) (module M00009, complete in this genome)
1. Acetyl-CoA + Oxaloacetate <=> Citrate. Citrate + CoA <=> Acetyl-CoA + H2O + Oxaloacetate (R00351, EC 2.3.3.1). Catalysed by citrate synthase: gltA (HU739_009560).
2. Citrate <=> Isocitrate. Citrate <=> cis-Aconitate + H2O (R01325, EC 4.2.1.3). Catalysed by aconitate hydratase: acnA (HU739_000160); aconitate hydratase 2 / 2-methylisocitrate dehydratase: acnB (HU739_002140). Then: Isocitrate <=> cis-Aconitate + H2O (R01900, EC 4.2.1.3). Catalysed by aconitate hydratase: acnA; aconitate hydratase 2 / 2-methylisocitrate dehydratase: acnB. Alternatively: Citrate <=> Isocitrate (R01324, EC 4.2.1.3). Catalysed by aconitate hydratase: acnA; aconitate hydratase 2 / 2-methylisocitrate dehydratase: acnB.
3. Isocitrate => 2-Oxoglutarate. Isocitrate + NADP+ <=> Oxalosuccinate + NADPH + H+ (R01899, EC 1.1.1.42). Catalysed by isocitrate dehydrogenase: HU739_001495, icd (HU739_001500). Then: Oxalosuccinate <=> 2-Oxoglutarate + CO2 (R00268, EC 1.1.1.42). Catalysed by isocitrate dehydrogenase: HU739_001495, icd. Alternatively: Isocitrate + NADP+ <=> 2-Oxoglutarate + CO2 + NADPH + H+ (R00267, EC 1.1.1.42). Catalysed by isocitrate dehydrogenase: HU739_001495, icd.
4. 2-Oxoglutarate + Enzyme N6-(lipoyl)lysine => [Dihydrolipoyllysine-residue succinyltransferase] S-succinyldihydrolipoyllysine. 2-Oxoglutarate + Thiamin diphosphate <=> 3-Carboxy-1-hydroxypropyl-ThPP + CO2 (R00621, EC 1.2.4.2). Catalysed by 2-oxoglutarate dehydrogenase E1 component: HU739_009535. Then: 3-Carboxy-1-hydroxypropyl-ThPP + Enzyme N6-(lipoyl)lysine <=> [Dihydrolipoyllysine-residue succinyltransferase] S-succinyldihydrolipoyllysine + Thiamin diphosphate (R03316, EC 1.2.4.2). Catalysed by 2-oxoglutarate dehydrogenase E1 component: HU739_009535. Alternatively: 2-Oxoglutarate + Enzyme N6-(lipoyl)lysine <=> [Dihydrolipoyllysine-residue succinyltransferase] S-succinyldihydrolipoyllysine + CO2 (R01700, EC 1.2.4.2). Catalysed by 2-oxoglutarate dehydrogenase E1 component: HU739_009535.
5. [Dihydrolipoyllysine-residue succinyltransferase] S-succinyldihydrolipoyllysine <=> Succinyl-CoA + Enzyme N6-(dihydrolipoyl)lysine. Succinyl-CoA + Enzyme N6-(dihydrolipoyl)lysine <=> CoA + [Dihydrolipoyllysine-residue succinyltransferase] S-succinyldihydrolipoyllysine (R02570, EC 2.3.1.61). Catalysed by 2-oxoglutarate dehydrogenase E2 component (dihydrolipoamide succinyltransferase): odhB (HU739_009530).
6. Enzyme N6-(dihydrolipoyl)lysine <=> Enzyme N6-(lipoyl)lysine. Enzyme N6-(dihydrolipoyl)lysine + NAD+ <=> Enzyme N6-(lipoyl)lysine + NADH + H+ (R07618, EC 1.8.1.4). Catalysed by dihydrolipoyl dehydrogenase: lpdA (HU739_009525), lpdA (HU739_017895), lpdA (HU739_001970).
7. Succinyl-CoA <=> Succinate. ATP + Succinate + CoA <=> ADP + Orthophosphate + Succinyl-CoA (R00405, EC 6.2.1.5). Catalysed by succinyl-CoA synthetase alpha subunit: sucD (HU739_009515); succinyl-CoA synthetase beta subunit: sucC (HU739_009520). Alternatively: Succinyl-CoA + Acetate <=> Acetyl-CoA + Succinate (R10343, EC 2.8.3.18). Catalysed by succinyl-CoA:acetate CoA-transferase: HU739_017035.
8. Succinate <=> Fumarate. Quinone + Succinate <=> Hydroquinone + Fumarate (R02164, EC 1.3.5.1). Catalysed by succinate dehydrogenase flavoprotein subunit: sdhA (HU739_009545); succinate dehydrogenase iron-sulfur subunit: HU739_009540; succinate dehydrogenase cytochrome b subunit: sdhC (HU739_009555); succinate dehydrogenase membrane anchor subunit: sdhD (HU739_009550).
9. Fumarate <=> (S)-Malate. (S)-Malate <=> Fumarate + H2O (R01082, EC 4.2.1.2). Catalysed by fumarate hydratase, class I: HU739_022960; fumarate hydratase, class II: HU739_013245, HU739_021065.
10. (S)-Malate => Oxaloacetate. (S)-Malate + Quinone <=> Oxaloacetate + Hydroquinone (R00361, EC 1.1.5.4). Catalysed by malate dehydrogenase (quinone): mqo (HU739_006830), mqo (HU739_007055), mqo (HU739_024285).

Pyruvate oxidation, pyruvate => acetyl-CoA (module M00307, complete in this genome)
1. Pyruvate + Thiamin diphosphate => 2-(alpha-Hydroxyethyl)thiamine diphosphate. Pyruvate + Thiamin diphosphate <=> 2-(alpha-Hydroxyethyl)thiamine diphosphate + CO2 (R00014, EC 1.2.4.1). Catalysed by pyruvate dehydrogenase E1 component: aceE (HU739_015245), aceE (HU739_021565).
2. 2-(alpha-Hydroxyethyl)thiamine diphosphate + Enzyme N6-(lipoyl)lysine <=> [Dihydrolipoyllysine-residue acetyltransferase] S-acetyldihydrolipoyllysine + Thiamin diphosphate (R03270, EC 1.2.4.1). Catalysed by pyruvate dehydrogenase E1 component: aceE.
3. [Dihydrolipoyllysine-residue acetyltransferase] S-acetyldihydrolipoyllysine <=> Acetyl-CoA + Enzyme N6-(dihydrolipoyl)lysine. Acetyl-CoA + Enzyme N6-(dihydrolipoyl)lysine <=> CoA + [Dihydrolipoyllysine-residue acetyltransferase] S-acetyldihydrolipoyllysine (R02569, EC 2.3.1.12). Catalysed by pyruvate dehydrogenase E2 component (dihydrolipoyllysine-residue acetyltransferase): aceF (HU739_015250).
- Alternative to steps 1-3: Pyruvate => Acetyl-CoA. Pyruvate + CoA + NAD+ <=> Acetyl-CoA + CO2 + NADH + H+ (R00209, EC 1.2.1.104). Catalysed by pyruvate dehydrogenase E1 component: aceE; dihydrolipoyl dehydrogenase: lpdA; pyruvate dehydrogenase E2 component (dihydrolipoyllysine-residue acetyltransferase): aceF.
4. Enzyme N6-(dihydrolipoyl)lysine <=> Enzyme N6-(lipoyl)lysine. Reaction R07618 (lpdA), as in step 6 of module M00009.

Further reactions
- Oxaloacetate => Phosphoenolpyruvate. ATP + Oxaloacetate <=> ADP + Phosphoenolpyruvate + CO2 (R00341, EC 4.1.1.49). Catalysed by phosphoenolpyruvate carboxykinase (ATP): HU739_016300.
- Pyruvate => Oxaloacetate. ATP + Pyruvate + HCO3- <=> ADP + Orthophosphate + Oxaloacetate (R00344, EC 6.4.1.1). Catalysed by pyruvate carboxylase subunit A: HU739_018045; pyruvate carboxylase subunit B: oadA (HU739_018050).

Compounds on the reference map, across all species
Pyruvate; Acetyl-CoA; 2-Oxoglutarate; Oxaloacetate; Succinate; Thiamin diphosphate; Phosphoenolpyruvate; Succinyl-CoA; Fumarate; (S)-Malate; Citrate; Isocitrate; cis-Aconitate; 2-(alpha-Hydroxyethyl)thiamine diphosphate; Oxalosuccinate; 3-Carboxy-1-hydroxypropyl-ThPP; Enzyme N6-(lipoyl)lysine; Enzyme N6-(dihydrolipoyl)lysine; [Dihydrolipoyllysine-residue succinyltransferase] S-succinyldihydrolipoyllysine; [Dihydrolipoyllysine-residue acetyltransferase] S-acetyldihydrolipoyllysine

Modules complete in this genome
- Citrate cycle, first carbon oxidation, oxaloacetate => 2-oxoglutarate (M00010)
- Citrate cycle, second carbon oxidation, 2-oxoglutarate => oxaloacetate (M00011)
- Gluconeogenesis, oxaloacetate => fructose-6P (M00003)
- Citrate cycle (TCA cycle, Krebs cycle) (M00009)
- Pyruvate oxidation, pyruvate => acetyl-CoA (M00307)
- Methylcitrate cycle (M00982)

Related pathways
- Glycolysis / Gluconeogenesis; Ascorbate and aldarate metabolism; Fatty acid biosynthesis; Fatty acid degradation; Oxidative phosphorylation; Arginine biosynthesis; Alanine, aspartate and glutamate metabolism; Valine, leucine and isoleucine degradation; Tyrosine metabolism; D-Amino acid metabolism; Glyoxylate and dicarboxylate metabolism
